Pyrimidine degradation in Catenulispora acidiphila DSM 44928

Genome GCF_000024025.1 (Actinomycetota); 7 of 7 orthologous groups present.

- SsuD, Pyrimidine monooxygenase RutA (COG2141; EC 1.14.99.46): CACI_RS01580 (WP_012784565.1, 287 aa), CACI_RS02800 (WP_041541032.1, 371 aa), CACI_RS06130 (WP_012785455.1, 323 aa), CACI_RS06295 (WP_012785488.1, 290 aa), CACI_RS09850 (WP_041540142.1, 287 aa), CACI_RS10870 (WP_012786395.1, 289 aa), CACI_RS10880 (WP_190276740.1, 352 aa), CACI_RS11130 (WP_041541530.1, 303 aa), CACI_RS11600 (WP_041540166.1, 314 aa), CACI_RS13740 (WP_012786964.1, 296 aa), CACI_RS13790 (WP_012786974.1, 374 aa), CACI_RS13805 (WP_012786977.1, 384 aa), CACI_RS13815 (WP_012786979.1, 377 aa), CACI_RS15750 (WP_012787369.1, 333 aa), CACI_RS15785 (WP_012787376.1, 278 aa), CACI_RS18710 (WP_015792395.1, 399 aa), CACI_RS18775 (WP_015792409.1, 349 aa), CACI_RS18795 (WP_015792413.1, 455 aa), CACI_RS18845 (WP_015792424.1, 379 aa), CACI_RS18850 (WP_015792425.1, 374 aa), CACI_RS18855 (WP_015792426.1, 458 aa), CACI_RS18860 (WP_015792427.1, 435 aa), CACI_RS20770 (WP_015792791.1, 376 aa), CACI_RS21305 (WP_015792900.1, 449 aa), CACI_RS22745 (WP_015793190.1, 288 aa), CACI_RS23710 (WP_015793383.1, 349 aa), CACI_RS23995 (WP_015793441.1, 321 aa), CACI_RS24005 (WP_015793443.1, 321 aa), CACI_RS24065 (WP_015793455.1, 324 aa), CACI_RS26260 (WP_015793896.1, 329 aa), CACI_RS27970 (WP_015794237.1, 343 aa), CACI_RS28030 (WP_015794249.1, 467 aa), CACI_RS29435 (WP_015794529.1, 252 aa), CACI_RS29480 (WP_015794538.1, 308 aa), CACI_RS32155 (WP_015795070.1, 336 aa), CACI_RS36285 (WP_015795896.1, 309 aa), CACI_RS36450 (WP_015795930.1, 282 aa), CACI_RS36665 (WP_015795976.1, 316 aa), CACI_RS38040 (WP_015796245.1, 303 aa), CACI_RS40340 (WP_015796711.1, 386 aa), CACI_RS40920 (WP_015796828.1, 281 aa), CACI_RS43210 (WP_015797280.1, 372 aa), CACI_RS43340 (WP_015797306.1, 278 aa), CACI_RS43345 (WP_015797307.1, 375 aa), CACI_RS43355 (WP_015797309.1, 295 aa), CACI_RS43855 (WP_015797406.1, 336 aa), CACI_RS43900 (WP_015797415.1, 303 aa), CACI_RS50520 (WP_041540639.1, 105 aa)
  (1) uracil + FMNH2 + NADH + O2 = (Z)-3-ureidoacrylate + FMN + NAD(+) + H2O + H(+). (2) thymine + FMNH2 + NADH + O2 = (Z)-2-methylureidoacrylate + FMN + NAD(+) + H2O + H(+)
- PncA, Ureidoacrylate amidohydrolase (COG1335; EC 3.5.1.110): CACI_RS01370 (WP_012784524.1, 204 aa), CACI_RS04010 (WP_012785042.1, 184 aa), CACI_RS07415 (WP_012785705.1, 189 aa), CACI_RS07935 (WP_012785805.1, 193 aa), CACI_RS10800 (WP_012786381.1, 211 aa), CACI_RS22470 (WP_015793133.1, 179 aa), CACI_RS25355 (WP_015793716.1, 220 aa), CACI_RS31935 (WP_015795027.1, 236 aa), CACI_RS31955 (WP_015795031.1, 241 aa), CACI_RS43215 (WP_041540810.1, 210 aa)
  (1) (Z)-3-ureidoacrylate + H2O + H(+) = (Z)-3-aminoacrylate + NH4(+) + CO2. (2) (Z)-2-methylureidoacrylate + H2O + H(+) = (Z)-2-methylaminoacrylate + NH4(+) + CO2
- RidA, Enamine deaminase RidA (COG0251; EC 3.5.99.10): CACI_RS03585 (WP_012784955.1, 136 aa), CACI_RS12395 (WP_012786698.1, 129 aa), CACI_RS27335 (WP_015794109.1, 134 aa), CACI_RS28360 (WP_015794311.1, 131 aa), CACI_RS33685 (WP_015795366.1, 136 aa), CACI_RS38885 (WP_015796417.1, 134 aa), CACI_RS44045 (WP_015797445.1, 152 aa)
  (1) 2-iminobutanoate + H2O = 2-oxobutanoate + NH4(+). (2) 2-iminopropanoate + H2O = pyruvate + NH4(+)
- NfnB, Malonic semialdehyde reductase (COG0778; EC 1.1.1.298): CACI_RS00535 (WP_012784356.1, 223 aa), CACI_RS11155 (WP_012786450.1, 239 aa), CACI_RS35215 (WP_015795669.1, 204 aa), CACI_RS37625 (WP_015796161.1, 425 aa), CACI_RS52260 (WP_223297514.1, 811 aa)
  3-hydroxypropanoate + NADP(+) = 3-oxopropanoate + NADPH + H(+)
- YdfG, 3-hydroxy acid dehydrogenase (COG4221; 1.1.1.298;EC 1.1.1.381): CACI_RS12755 (WP_012786769.1, 296 aa), CACI_RS16310 (WP_012787480.1, 232 aa), CACI_RS23055 (WP_015793250.1, 261 aa), CACI_RS23075 (WP_015793254.1, 308 aa), CACI_RS29360 (WP_015794514.1, 248 aa)
  3-hydroxypropanoate + NADP(+) = 3-oxopropanoate + NADPH + H(+); L-allo-threonine + NADP(+) = aminoacetone + CO2 + NADPH
- RutF, NADH-flavin reductase (COG1853; EC 1.5.1.42): CACI_RS13745 (WP_012786965.1, 193 aa), CACI_RS17675 (WP_015792192.1, 182 aa), CACI_RS18770 (WP_015792408.1, 165 aa), CACI_RS29525 (WP_015794547.1, 237 aa), CACI_RS31450 (WP_015794932.1, 183 aa), CACI_RS32175 (WP_015795074.1, 168 aa), CACI_RS38875 (WP_015796415.1, 233 aa), CACI_RS43265 (WP_015797291.1, 162 aa)
  FMNH2 + NAD(+) = FMN + NADH + 2 H(+)
- UraA, Xanthine/uracil permease (COG2233): CACI_RS09320 (WP_012786084.1, 487 aa), CACI_RS23375 (WP_015793314.1, 518 aa)
